Biotin biosynthesis in Atlantibacter hermannii NBRC 105704

Class: Cofactor biosynthesis. Proteins placed by automatic annotation (unreviewed entries).

Sub-pathway: 7,8-diaminononanoate from 8-amino-7-oxononanoate (SAM route)
Step 1 of 1: adenosylmethionine--8-amino-7-oxononanoate transaminase (EC 2.6.1.62). Genes: bioA (EH105704_23_00150, H5V7D9)
  (8S)-8-amino-7-oxononanoate + S-adenosyl-L-methionine = S-adenosyl-4-methylsulfanyl-2-oxobutanoate + (7R,8S)-7,8-diammoniononanoate [RHEA:16861]

Sub-pathway: biotin from 7,8-diaminononanoate
Step 1 of 2: dethiobiotin synthase (EC 6.3.3.3). Genes: bioD (EH105704_05_02150, H5V2K2), bioD (EH105704_23_00110, H5V7D5)
  (7R,8S)-7,8-diammoniononanoate + CO2 + ATP = (4R,5S)-dethiobiotin + ADP + phosphate + 3 H(+) [RHEA:15805]
Step 2 of 2: biotin synthase (EC 2.8.1.6). Genes: bioB (EH105704_23_00140, H5V7D8)
  (4R,5S)-dethiobiotin + (sulfur carrier)-SH + 2 reduced [2Fe-2S]-[ferredoxin] + 2 S-adenosyl-L-methionine = (sulfur carrier)-H + biotin + 2 5'-deoxyadenosine + 2 L-methionine + 2 oxidized [2Fe-2S]-[ferredoxin] [RHEA:22060]

Not placed at a step:
Member: enoyl-[acyl-carrier-protein] reductase (NADH) (EC 1.3.1.9). Genes: fabI (EH105704_12_00360, H5V592)
  a 2,3-saturated acyl-[ACP] + NAD(+) = a (2E)-enoyl-[ACP] + NADH + H(+) [RHEA:10240]
Member: malonyl-[acyl-carrier protein] O-methyltransferase (EC 2.1.1.197). Genes: bioC (EH105704_23_00120, H5V7D6)
  malonyl-[ACP] + S-adenosyl-L-methionine = malonyl-[ACP] methyl ester + S-adenosyl-L-homocysteine [RHEA:17105]
Member: 8-amino-7-oxononanoate synthase (EC 2.3.1.47). Genes: bioF (EH105704_23_00130, H5V7D7)
  6-carboxyhexanoyl-[ACP] + L-alanine + H(+) = (8S)-8-amino-7-oxononanoate + holo-[ACP] + CO2 [RHEA:42288]
Member: pimeloyl-[acyl-carrier protein] methyl ester esterase (EC 3.1.1.85). Genes: bioH (EH105704_07_00710, H5V3E6)
  6-carboxyhexanoyl-[ACP] methyl ester + H2O = 6-carboxyhexanoyl-[ACP] + methanol + H(+) [RHEA:42700]
